CMP-3-deoxy-D-manno-octulosonate biosynthesis in Marinobacter persicus

Class: Nucleotide-sugar biosynthesis. Proteins placed by automatic annotation (unreviewed entries).

Sub-pathway: CMP-3-deoxy-D-manno-octulosonate from 3-deoxy-D-manno-octulosonate and CTP
Step 1 of 1: 3-deoxy-manno-octulosonate cytidylyltransferase (EC 2.7.7.38). Genes: kdsB (SAMN05216429_10593, A0A1I3TPY3)
  3-deoxy-alpha-D-manno-oct-2-ulosonate + CTP = CMP-3-deoxy-beta-D-manno-octulosonate + diphosphate [RHEA:23448]
